UDP-alpha-D-xylose biosynthesis in Roseospira visakhapatnamensis

Class: Nucleotide-sugar biosynthesis. Proteins placed by automatic annotation (unreviewed entries).

Other members. Genes: GGD89_001087 (A0A7W6RCM0)
